A KEGG organism pathway
Organism: Pseudofrankia inefficax (Prokaryotes > Bacteria > Actinomycetota > Pseudofrankia)
The steps and any description are KEGG's general ones. This genome's genes are matched to them by orthology.

Reactions
- 2,5-Dichloro-carboxymethylenebut-2-en-4-olide => 2,5-Dichloro-4-oxohex-2-enedioate. 2,5-Dichloro-carboxymethylenebut-2-en-4-olide + H2O <=> 2,5-Dichloro-4-oxohex-2-enedioate (R06835, EC 3.1.1.45). Catalysed by carboxymethylenebutenolidase: FraEuI1c_5869, FraEuI1c_3748, FraEuI1c_1194, FraEuI1c_2589.
- Chloroacetic acid => Glycolate. Chloroacetic acid + H2O <=> Glycolate + Hydrochloric acid (R05287, EC 3.8.1.3). Catalysed by haloacetate dehalogenase: FraEuI1c_6548, FraEuI1c_4110.
- cis-2-Chloro-4-carboxymethylenebut-2-en-1,4-olide => 2-Chloromaleylacetate. cis-2-Chloro-4-carboxymethylenebut-2-en-1,4-olide + H2O <=> 2-Chloromaleylacetate (R05511, EC 3.1.1.45). Catalysed by carboxymethylenebutenolidase: FraEuI1c_5869, FraEuI1c_3748, FraEuI1c_1194, FraEuI1c_2589.
- trans-4-Carboxymethylenebut-2-en-4-olide => 2-Maleylacetate. trans-4-Carboxymethylenebut-2-en-4-olide + H2O <=> 2-Maleylacetate (R06838, EC 3.1.1.45). Catalysed by carboxymethylenebutenolidase: FraEuI1c_5869, FraEuI1c_3748, FraEuI1c_1194, FraEuI1c_2589.
- cis-4-Carboxymethylenebut-2-en-4-olide => 2-Maleylacetate. cis-4-Carboxymethylenebut-2-en-4-olide + H2O <=> 2-Maleylacetate (R03893, EC 3.1.1.45). Catalysed by carboxymethylenebutenolidase: FraEuI1c_5869, FraEuI1c_3748, FraEuI1c_1194, FraEuI1c_2589.
- Protoanemonin => cis-Acetylacrylate. Protoanemonin + H2O <=> cis-Acetylacrylate (R05510, EC 3.1.1.45). Catalysed by carboxymethylenebutenolidase: FraEuI1c_5869, FraEuI1c_3748, FraEuI1c_1194, FraEuI1c_2589.
- 4-Chlorocatechol => 5-Chloro-2-hydroxymuconic semialdehyde. 4-Chlorocatechol + Oxygen <=> 5-Chloro-2-hydroxymuconic semialdehyde (R05406, EC 1.13.11.2). Catalysed by catechol 2,3-dioxygenase: FraEuI1c_6011.
- 2,3,5-Trichlorodienelactone => 2,3,5-Trichloromaleylacetate. 2,3,5-Trichlorodienelactone + H2O <=> 2,3,5-Trichloromaleylacetate (R09136, EC 3.1.1.45). Catalysed by carboxymethylenebutenolidase: FraEuI1c_5869, FraEuI1c_3748, FraEuI1c_1194, FraEuI1c_2589.

This pathway is Chlorocyclohexane and chlorobenzene degradation - Pseudofrankia inefficax.
KEGG pathway fri00361
Class: Metabolism > Xenobiotics biodegradation and metabolism
